Organism: Glycine soja
Source: PlantRegMap
Method: promoter motif matches that lie in conserved elements or pass the FunTFBS conservation filter

Targets with a functional binding site (FunTFBS) (46):
glysoja_001355, glysoja_001916, glysoja_002333, glysoja_002476, glysoja_002477, glysoja_002625, glysoja_004877, glysoja_005308, glysoja_005409, glysoja_007609, glysoja_007859, glysoja_008127, glysoja_008635, glysoja_009988, glysoja_014729, glysoja_015227, glysoja_015366, glysoja_016352, glysoja_018373, glysoja_020632, glysoja_021207, glysoja_021634, glysoja_022277, glysoja_022633, glysoja_023467,
glysoja_025495, glysoja_026306, glysoja_027782, glysoja_027788, glysoja_027821, glysoja_028462, glysoja_028954, glysoja_030334, glysoja_031843, glysoja_033417, glysoja_036067, glysoja_038155, glysoja_039274, glysoja_040523, glysoja_040722, glysoja_043643, glysoja_044740, glysoja_047385, glysoja_047750, glysoja_048678, glysoja_048738

Targets with a motif in a conserved element (53):
glysoja_000820, glysoja_001398, glysoja_002015, glysoja_002442, glysoja_002500, glysoja_005348, glysoja_006480, glysoja_006730, glysoja_006791, glysoja_006982, glysoja_008679, glysoja_009324, glysoja_009423, glysoja_009448, glysoja_011031, glysoja_012263, glysoja_013174, glysoja_013478, glysoja_014139, glysoja_014363, glysoja_014667, glysoja_015602, glysoja_015698, glysoja_016038, glysoja_016051,
glysoja_017296, glysoja_018733, glysoja_020217, glysoja_020846, glysoja_021550, glysoja_021635, glysoja_023440, glysoja_025775, glysoja_026109, glysoja_028132, glysoja_029973, glysoja_030267, glysoja_030535, glysoja_031817, glysoja_033049, glysoja_035466, glysoja_035534, glysoja_037395, glysoja_037589, glysoja_040407, glysoja_041301, glysoja_041302, glysoja_041623, glysoja_046202, glysoja_046255,
glysoja_047582, glysoja_049781, glysoja_050074

Regulon: glysoja_016884 targets
